Organism: Enterococcus aquimarinus. Proteins placed by automatic annotation (unreviewed entries).

Sub-pathway: sn-glycerol 3-phosphate from glycerol
Step 1 of 1: glycerol kinase (EC 2.7.1.30). Genes: glpK (RU93_GL000918, A0A1L8QP08)
  glycerol + ATP = sn-glycerol 3-phosphate + ADP + H(+) [RHEA:21644]

Pathway: glycerol degradation via glycerol kinase pathway (polyol metabolism) in Enterococcus aquimarinus.
